# Peroxisome - Diaphorobacter ruginosibacter
KEGG pathway drg04146
Organism: Diaphorobacter ruginosibacter (Prokaryotes > Bacteria > Betaproteobacteria > Diaphorobacter)
Derived from the reference map by orthology, which does not show that the pathway is active here.
Only part of this genome's gene assignments is listed here.
Class: Cellular Processes > Transport and catabolism

[Genes]
- icd (H9K76_12110): NADP-dependent isocitrate dehydrogenase [K00031; EC 1.1.1.42]
- H9K76_12140: NADP-dependent isocitrate dehydrogenase [K00031; EC 1.1.1.42]
- H9K76_19930: hydroxymethylglutaryl-CoA lyase [K01640; EC 4.1.3.4]
- H9K76_02270: AMP-binding protein [K01897; EC 6.2.1.3]
- H9K76_08205: AMP-binding protein [K01897; EC 6.2.1.3]
- H9K76_09120: AMP-binding protein [K01897; EC 6.2.1.3]
- H9K76_10115: AMP-binding protein [K01897; EC 6.2.1.3]
- H9K76_11210: long-chain fatty acid--CoA ligase [K01897; EC 6.2.1.3]
- H9K76_22000: long-chain-fatty-acid--CoA ligase [K01897; EC 6.2.1.3]
- H9K76_11005: superoxide dismutase family protein [K04565; EC 1.15.1.1]
